Malonyl-CoA biosynthesis in Longispora fulva

Class: Lipid metabolism. Proteins placed by automatic annotation (unreviewed entries).

Sub-pathway: malonyl-CoA from acetyl-CoA
Step 1 of 1: acetyl-CoA carboxytransferase (EC 2.1.3.15). Genes: accA (IW245_000556, A0A8J7GDC0), accA (IW245_000386, A0A8J7KUM5)
  N(6)-carboxybiotinyl-L-lysyl-[protein] + acetyl-CoA = N(6)-biotinyl-L-lysyl-[protein] + malonyl-CoA [RHEA:54728]
